Cofactor biosyntheses

Organism: Oryza punctata
Source: Plant Reactome R-OPU-2867929

Inferred computationally, by protein orthology, from the curated rice pathway; names of forms and residue numbers follow that pathway's proteins.

Part of: Metabolism and regulation
Child pathways:
- Ascorbate biosynthesis
- Biotin biosynthesis II
- Chlorophyll a biosynthesis I
- Chlorophyll a biosynthesis II
- Chlorophyll cycle
- Flavin biosynthesis
- Folate polyglutamylation I
- Folate polyglutamylation II
- Gamma-glutamyl cycle
- Glutathione biosynthesis
- Glutathione redox reactions I
- Glutathione redox reactions II
- Methylerythritol phosphate pathway
- NAD biosynthesis I (from aspartate)
- Pantothenate and coenzyme A biosynthesis III
- Pantothenate biosynthesis I
- Pantothenate biosynthesis II
- Pantothenate biosynthesis III
- Phylloquinone biosynthesis
- Pyridoxal 5'-phosphate biosynthesis
- Pyridoxal 5'-phosphate salvage pathway
- Pyridoxamine anabolism
- Tetrahydrofolate biosynthesis I
- Tetrahydrofolate biosynthesis II
- Tetrapyrrole biosynthesis I
- Thiamine biosynthesis
- Vitamin E biosynthesis

Members (sub-pathways included) (92): OPUNC01G00440, OPUNC01G01570, OPUNC01G07710, OPUNC01G25370, OPUNC01G33200, OPUNC01G36020, OPUNC01G38530, OPUNC01G41660, OPUNC01G41670, OPUNC01G41680, OPUNC02G02150, OPUNC02G02960, OPUNC02G04360, OPUNC02G04430, OPUNC02G10850, OPUNC02G19260, OPUNC02G21180, OPUNC02G21210, OPUNC02G24570, OPUNC02G25650, OPUNC02G26780, OPUNC02G29860, OPUNC02G33750, OPUNC02G34080, OPUNC03G00370, OPUNC03G00790, OPUNC03G01120, OPUNC03G01260, OPUNC03G04430, OPUNC03G06080, OPUNC03G11510, OPUNC03G16170, OPUNC03G17190, OPUNC03G22690, OPUNC03G30170, OPUNC03G34780, OPUNC03G38280, OPUNC04G02720, OPUNC04G15230, OPUNC04G16470, OPUNC04G19140, OPUNC04G27560, OPUNC05G01780, OPUNC05G11100, OPUNC05G14300, OPUNC05G16900, OPUNC05G17770, OPUNC05G20410, OPUNC06G02590, OPUNC06G03460, OPUNC06G12300, OPUNC06G14700, OPUNC06G21180, OPUNC06G24400, OPUNC07G04120, OPUNC07G04830, OPUNC07G05600, OPUNC07G09400, OPUNC07G19570, OPUNC07G20990, OPUNC08G05760, OPUNC08G07170, OPUNC08G19550, OPUNC08G19680, OPUNC08G20160, OPUNC08G21290, OPUNC09G10650, OPUNC09G14080, OPUNC09G15910, OPUNC09G17400, OPUNC10G04090, OPUNC10G07100, OPUNC10G08740, OPUNC10G12870, OPUNC10G13430, OPUNC10G14500, OPUNC10G16040, OPUNC11G02440, OPUNC11G09150, OPUNC11G11520, OPUNC11G12500, OPUNC11G15770, OPUNC11G17550, OPUNC12G02400, OPUNC12G05180, OPUNC12G07180, OPUNC12G08270, OPUNC12G09750, OPUNC12G10830, OPUNC12G12890, OPUNC12G16300, pgi